Lipoprotein biosynthesis (N-acyl transfer) in Enhygromyxa salina

Class: Protein modification. Proteins placed by automatic annotation (unreviewed entries).

Member: apolipoprotein N-acyltransferase (EC 2.3.1.269). Genes: lnt (ENSA5_05500, A0A2S9YI11)
  N-terminal S-1,2-diacyl-sn-glyceryl-L-cysteinyl-[lipoprotein] + a glycerophospholipid = N-acyl-S-1,2-diacyl-sn-glyceryl-L-cysteinyl-[lipoprotein] + a 2-acyl-sn-glycero-3-phospholipid + H(+) [RHEA:48228]
